# Abhd16b
Organism: Mus musculus (translated from human by orthology)
Evidence: text mining, prediction, high-throughput screens or automatic expansion of pathway diagrams; not curated as such by hand
Identifier: Q80YU0
Protein name: ABHD16B

Text-mined or predicted regulation:
1. Transcription factors without a cited paper, each regulates transcription of Abhd16b: Cebpa, Ctcf, Egr1, Esr1, Hnf4a, Tfap2c [PAZAR, DoRothEA confidence D]; Mbd2, Mbd3 [ReMap, DoRothEA confidence D]